Chromatin organisation > chromatin structure > DNA wrapping > histone (H2B)
Avicennia marina, MapMan bin assignment (PLAZA 5.0)

Identifier: 12.1.1.2
Parent bin: Chromatin organisation > chromatin structure > DNA wrapping

Genes assigned to this bin (7):
MSTRG.5687 MSTRG.8122 MSTRG.18706 MSTRG.27502 MSTRG.27503 MSTRG.16713 MSTRG.17757
